mevalonate pathway I

Organism: Cajanus Cajan
Source: PigeonpeaCyc enzyme list, placed on PMN pathways by enzyme name (computationally predicted pathway/genome database)

Reactions in order:
1. 2 acetyl-CoA <=> acetoacetyl-CoA + coenzyme A (EC 2.3.1.16, 2.3.1.9; ACETYL-COA-ACETYLTRANSFER-RXN)
   enzyme: acetyl-CoA acetyltransferase, encoded by CAJAN_46381.1, CAJAN_27159.1, CAJAN_24615.1
2. acetoacetyl-CoA + H2O + acetyl-CoA => H+ + coenzyme A + (S)-3-hydroxy-3-methylglutaryl-CoA (EC 2.3.3.10; HYDROXYMETHYLGLUTARYL-COA-SYNTHASE-RXN)
   enzyme: hydroxymethyl glutaryl-CoA synthase, encoded by CAJAN_13161.1, CAJAN_42923.1, CAJAN_28550.1, CAJAN_02650.1
3. 2 H+ + 2 NADPH + (S)-3-hydroxy-3-methylglutaryl-CoA <=> 2 NADP+ + coenzyme A + (R)-mevalonate (EC 1.1.1.34; 1.1.1.34-RXN)
   enzyme: hydroxymethylglutaryl-CoA reductase, encoded by CAJAN_34582.1, CAJAN_05642.1, CAJAN_14681.1, CAJAN_01202.1, CAJAN_01462.1
4. (R)-mevalonate + ATP <=> H+ + (R)-5-phosphomevalonate + ADP (EC 2.7.1.36; MEVALONATE-KINASE-RXN)
   enzyme: mevalonate kinase, encoded by CAJAN_10201.1
5. (R)-5-phosphomevalonate + ATP <=> (R)-mevalonate diphosphate + ADP (EC 2.7.4.2; PHOSPHOMEVALONATE-KINASE-RXN)
   enzyme: phosphomevalonate kinase, encoded by CAJAN_08829.1
6. (R)-mevalonate diphosphate + ATP => phosphate + CO2 + 3-methylbut-3-en-1-yl diphosphate + ADP (EC 4.1.1.33; DIPHOSPHOMEVALONTE-DECARBOXYLASE-RXN)
   enzyme: diphosphomevalonate decarboxylase, encoded by CAJAN_08102.1
7. 3-methylbut-3-en-1-yl diphosphate <=> prenyl diphosphate (EC 5.3.3.2; IPPISOM-RXN)
   enzyme: isopentenyl-diphosphate Delta-isomerase, encoded by CAJAN_28361.1, CAJAN_18222.1

Genes (17): CAJAN_46381.1, CAJAN_27159.1, CAJAN_24615.1, CAJAN_13161.1, CAJAN_42923.1, CAJAN_28550.1, CAJAN_02650.1, CAJAN_34582.1, CAJAN_05642.1, CAJAN_14681.1, CAJAN_01202.1, CAJAN_01462.1, CAJAN_10201.1, CAJAN_08829.1, CAJAN_08102.1, CAJAN_28361.1, CAJAN_18222.1

Identifier: PWY-922
Synonyms: isoprenoid pathway; MVA pathway; isopentenyl diphosphate biosynthesis; dimethylallyl diphosphate biosynthesis
Pathway class: Mevalonate Pathways
Part of: superpathway of geranylgeranyldiphosphate biosynthesis I (via mevalonate)
Linked pathways: 3-methylbut-3-en-1-yl diphosphate -> geranyl diphosphate biosynthesis; acetyl-CoA -> pyruvate decarboxylation to acetyl CoA; prenyl diphosphate -> trans, trans-farnesyl diphosphate biosynthesis; (2E,6E)-farnesyl diphosphate -> superpathway of ergosterol biosynthesis I
Evidence in the reference record: computational

Summary (from the reference record of this pathway):
General Information: The biosynthesis of 3-methylbut-3-en-1-yl diphosphate (IPP) occurs via two distinct routes: the mevalonate pathway I (MVA pathway, this pathway) and the methylerythritol phosphate pathway I (MEP pathway). In the former, IPP is synthesized from the condensation of three acetyl-CoA molecules; General background: The biosynthesis of isopentenyl pyrophosphate (IPP) occurs via two distinct routes: the mevalonate pathway (MVA pathway, this pathway) and the methylerythritol phosphate pathway I (MEP pathway) [PMID 10584331]. In the former, IPP is synthesized from the condensation of three acetyl-CoA molecules; in contrast the MEP pathway occurs via the condensation of pyruvate and D-glyceraldehyde 3-phosphate. For many years, the MVA pathway was considered to be the sole source of IPP in all living organisms, however, several inconsistencies led to the discovery of the MEP pathway in bacteria and plants. In the latter the MVA pathway is located in the cytosol whilst the MEP pathway is found in plastids [PMID 12735695]. In eukaryotic cells, the mevalonate pathway leads to phytosterol biosynthesis (plants), superpathway of ergosterol biosynthesis I and dolichols via the formation of farnesyl diphosphate (FPP). IPP from this pathway is also used to synthesize cytosolic geranylgeranyl diphosphate (GGPP) which is used (along with FPP) for the prenylation of proteins. In plants, the mevalonate pathway is also a source of isoprene units for the biosynthesis of a variety of terpenoids (cytokinins, brassinosteroids, sesquiterpenes, polyprenoids). However, the MVA pathway appears not to function independently from the MEP pathway but rather interacts through metabolic cross-talk [PMID 12736259]. About the pathway: This pathway described as mevalonat pathway displays the enzymatic steps that lead to mevalonate and the further conversion towards dimethylallyl pyrophosphate (DMPP) one of the crucial intermediates that give rise to several terpenoid and plant hormone pathways. Most of the enzymes characterized in Arabidopsis thaliana from this pathway have been demonstrated to be fully functional, largely through functional complementation of bacterial and yeast mutant strains. The first enzyme of the pathway, i.e. acetoacetyl (AcAc)-CoA thiolase (AACT; EC 2.3.1.9) that catalyzes the condensation of two acetyl-CoA to form acetoacetyl-CoA has not yet been identified in Arabidopsis. The following enzyme hydroxymethylglutaryl-CoA synthase (HMGS) catalyzes the formation of the thermodynamically favourable aldol condensation of one molecule of AcAc-CoA with acetyl-CoA to form one molecule of S-HMG-CoA [PMID 8566777]. The proposal that the conversion from acetyl-CoA to hydroxymethylglutaryl-CoA comprising two enzymatic steps is carried out by a single enzyme [PMID 1685759] [PMID 8123686] was not confirmed as the yeast mutant deficient in acetoacetyl-CoA thiolase could not be functionally complemented. The isolation and characterization of hydroxymethylglutaryl-CoA synthase from Brassica juncea indicates that those conversions are conducted by two independent proteins [PMID 15233626]. The last enzymatic step to form mevalonate is accomplished by hydroxymethylglutaryl-CoA (HMG-CoA) reductase, which are encoded in Arabidopsis by two genes HMG1 and HMG2 from which HMG1 forms two isoforms, HMGR1S and HMGR1L [PMID 10333388]. The enzyme is located within the Endoplasmatic Reticulum (ER) but has also been found within new and so far unidentified vesicular structures in the cytoplasm and within the vacuole of differentiated cotyledon cells [PMID 15618432]. The remaining steps towards DMPP comprise two phosphorylation steps to convert mevalonate to mevalonate-5-diphosphate [PMID 7958957] [PMID 10794536]. Following the ATP-dependent decarboxylation of mevalonate-5-diphosphate to generate isopentenyl-pyrophosphate (IPP) [PMID 10344201] the final enzyme of the pathway, isopentenyl-diphosphate delta-isomerase encoded by two genes (IPP1, IPP2) forms dimethylallyl pyrophosphate (DMPP) [PMID 9484444].
